A KEGG organism pathway
Organism: Proteus hauseri (Prokaryotes > Bacteria > Enterobacteria > Proteus)
Projected from a reference pathway through KEGG orthologs, so not all of it need apply to this organism.

[Reactions]
  D-Glucose 1-phosphate => dTDP-glucose. dTTP + D-Glucose 1-phosphate <=> Diphosphate + dTDP-glucose (R02328, EC 2.7.7.24). Catalysed by glucose-1-phosphate thymidylyltransferase: rfbA (PH4a_07395), rfbA (PH4a_08055).
  dTDP-glucose => dTDP-4-oxo-6-deoxy-D-glucose. dTDP-glucose <=> dTDP-4-oxo-6-deoxy-D-glucose + H2O (R06513, EC 4.2.1.46). Catalysed by dTDP-glucose 4,6-dehydratase: PH4a_08050.

[Compounds on the reference map, across all species]
D-Glucose 1-phosphate; dTDP-glucose; dTDP-4-amino-4,6-dideoxy-D-glucose; Acarbose; dTDP-4-oxo-6-deoxy-D-glucose; Validamycin A; 2-epi-5-epi-Valiolone; 2-epi-5-epi-Valiolone 7-phosphate; 5-epi-Valiolone 7-phosphate; 5-epi-Valiolone; 2-Keto-5-epi-valiolone; Valienone; Valienone 7-phosphate; Salbostatin; Cetoniacytone A; Validoxylamine A; alpha-D-Sedoheptulopyranose 7-phosphate; Acarbose 7IV-phosphate; 5-epi-Valiolol 7-phosphate; 1-epi-Valienol 7-phosphate; 1,7-Diphospho-1-epi-valienol; NDP-1-epi-valienol 7-phosphate; dTDP-acarviose-7-phosphate; 1-epi-Valienol 1-phosphate; NDP-1-epi-valienol; Salbostatin 6'-phosphate; Validamine 7-phosphate; Validone 7-phosphate; Validoxylamine A 7'-phosphate; 2-Amino-5-epi-valiolone; 2-Aminovalienone; Cetoniacytone B; Validamycin B; Valienol 1-phosphate; GDP-valienol; Valienol 7-phosphate

The pathway described above: Acarbose and validamycin biosynthesis - Proteus hauseri
KEGG pathway phau00525
Class: Metabolism > Biosynthesis of other secondary metabolites

[Related pathways]
  Pentose phosphate pathway; Amino sugar and nucleotide sugar metabolism
